# Amino acid metabolism > biosynthesis > pyruvate family > pyruvate-derived amino acids > valine/leucine/isoleucine aminotransferase

Organism: Cyanidioschyzon merolae
Source: MapMan bin assignment (Mercator4 X4, Ensembl Plants 39)

Genes assigned to this bin (2):
- CYME_CMN181C (branched-chain-amino-acid transaminase, mitochondrial precursor)
- CYME_CMO144C (branched-chain-amino-acid transaminase)

Identifier: 4.1.3.2.4
Parent bin: Amino acid metabolism > biosynthesis > pyruvate family > pyruvate-derived amino acids
